One subsystem of 198815.4 (emmamglass/ProbioticsAndWomensHealth), a genome-scale metabolic model of Vibrio superstes: 8 reactions and 13 genes.
The model file names no subsystems; reactions are grouped by the subsystem or pathway that their identifiers have in BiGG, VMH, KEGG or MetaCyc, so a group may be only a fragment of its pathway.
Gene identifiers with a prefix, such as vbr:A6E01_12600, appear to be sequence matches in KEGG and can belong to other species.

1. ATP:1,2-diacylglycerol 3-phosphotransferase, EC 2.7.1.107
   1,2-Diacyl-sn-glycerol + ATP <=> 1,2-diacyl-sn-glycerol 3-phosphate + ADP + H+  (cytosol)
   Genes: vbr:A6E01_12600 or apr:Apre_0330 or jeo:JMA_11480

2. Digalactosyl-diacylglycerol galactohydrolase, EC 3.2.1.22
   2,3-Di-O-acyl-1-O-(6-O-alpha-D-galactosyl-beta-D-galactosyl)-D- glycerol + H2O <=> MGDG + alpha-D-Galactose  (cytosol)
   Genes: vbr:A6E01_02970 or vbr:A6E01_03605

3. D-Glyceraldehyde:Nad+ Oxidoreductase, EC 1.2.1.3
   D-Glyceraldehyde + H2O + NAD => NADH + 2 H+ + Glycerate  (cytosol)
   Genes: cad:Curi_c27520 or bxe:Bxe_A0172 or sld:T261_0279

4. Diacylglycerol Acylhydrolase, EC 3.1.1.3, 3.1.1.79
   H2O + 1,2-Diacyl-sn-glycerol <=> Glyceride + Carboxylic acid + H+  (cytosol)
   Genes: gag:Glaag_3136 or six:BSY16_4005

5. Monoacylglycerol Acylhydrolase, EC 3.1.1.23, 3.1.1.79
   H2O + Glyceride <=> Carboxylic acid + H+ + Glycerol  (cytosol)
   Genes: lwl:FHG68_14010

6. ATP:glycerol 3-phosphotransferase, EC 2.7.1.30
   ATP + Glycerol <=> ADP + H+ + Glycerol-3-phosphate  (cytosol)
   Genes: vbr:A6E01_16765

7. Triacylglycerol acylhydrolase, EC 3.1.1.3
   Triglyceride + H2O <=> 1,2-Diacyl-sn-glycerol + H+ + Fatty acid  (cytosol)
   Genes: gag:Glaag_3136 or six:BSY16_4005

8. UDPglucose:1,2-diacylglycerol 3-D-glucosyltransferase, EC 2.4.1.157, 2.4.1.336
   UDP-glucose + 1,2-Diacyl-sn-glycerol <=> Glcbeta1->3acyl2Gro + UDP  (cytosol)
   Genes: mbf:BHV42_03375

Subsystem: Glycerolipid metabolism